A KEGG organism pathway
Organism: Clostridium asparagiforme (Prokaryotes > Bacteria > Clostridia > Enterocloster)
Projected from a reference pathway through KEGG orthologs, so not all of it need apply to this organism.

Reactions:
- Glycerone phosphate => D-Glyceraldehyde 3-phosphate. D-Glyceraldehyde 3-phosphate <=> Glycerone phosphate (R01015, EC 5.3.1.1). Catalysed by triosephosphate isomerase (TIM): NQ535_20275, tpiA (NQ535_20535).
- 3-Dehydro-scyllo-inosose => 5-Dehydro-L-gluconate. 3-Dehydro-scyllo-inosose + H2O <=> 5-Dehydro-L-gluconate (R11771, EC 3.7.1.-). Catalysed by 3-dehydro-scyllo-inosose hydrolase: NQ535_21480.
- scyllo-Inositol <=> 2,4,6/3,5-Pentahydroxycyclohexanone. scyllo-Inositol + NADP+ <=> 2,4,6/3,5-Pentahydroxycyclohexanone + NADPH + H+ (R09954, EC 1.1.1.-). Catalysed by scyllo-inositol 2-dehydrogenase (NADP+): NQ535_08900.

Name of this pathway: Inositol phosphate metabolism - Clostridium asparagiforme
KEGG pathway casp00562
Class: Metabolism > Carbohydrate metabolism
